Citric acid cycle (TCA cycle)

Organism: Sus scrofa
Source: Reactome R-SSC-71403; GO: tricarboxylic acid cycle (GO:0006099)

Inferred computationally, by protein orthology, from the curated human pathway; names of forms and residue numbers follow that pathway's proteins.

PMID: 16747180, 6773467, 16746585, 33321098, 27049945, 34884868, 15987702, 30844107

Part of: Aerobic respiration and respiratory electron transport
Child pathways:
- Maturation of TCA enzymes and regulation of TCA cycle
- Succinyl-CoA Biosynthesis

Steps in order:

Step 1. MDH2 dimer dehydrogenates MAL
NAD + MAL => OA + NADH + H+
Compartment: mitochondrial matrix
Catalysed by: MDH2 dimer, L-malate dehydrogenase (NAD+) activity (active unit: MDH2 {palmitoylated-L-cysteine at 138}) (EC 1.1.1.37)
Where:
  MAL = (S)-malate(2-)
  OA = oxaloacetate(2-)
  MDH2 dimer = complex of 2 MDH2 {palmitoylated-L-cysteine at 138}
PMID: 36139014, 36420423, 35366151, 16740313, 9792106
Follows, from another pathway: SLC25A11 exchanges 2-OG and MAL (in Malate-aspartate shuttle)
Followed by: step 2
Leads on, in another pathway, to: OGDH dimer decarboxylates 2-OG (in Succinyl-CoA Biosynthesis); FAHD1 dimer hydrolyses OA to PYR (in Pyruvate metabolism); NADH enters the respiratory chain at Complex I (in Respiratory electron transport); GOT2 transaminates OA and L-Glu (in Malate-aspartate shuttle)

Step 2. CS acetylates OA to citrate
OA + Ac-CoA + H2O => CoA + Citrate + H+
Compartment: mitochondrial matrix
Catalysed by: N6,N6,N6-trimethyl-K395-CS dimer, obsolete citrate (Si)-synthase activity (EC 2.3.3.1)
Where:
  Ac-CoA = acetyl-CoA(4-)
  CoA = coenzyme A(4-)
  N6,N6,N6-trimethyl-K395-CS dimer = complex of 2 N6,N6,N6-trimethyl-K395-CS
  N6,N6,N6-trimethyl-K395-CS: with N6,N6,N6-trimethyl-L-lysine at 395
PMID: 6824331, 28887308, 25537779, 34548590, 9792662, 9809442
Follows, from another pathway: PC carboxylates PYR to OA (in Gluconeogenesis); CSKMT methylates Citrate Synthase (in Maturation of TCA enzymes and regulation of TCA cycle); 2-methyl-3-oxobutanoyl-CoA + CoA => acetyl-CoA + propanoyl-CoA (in Branched-chain amino acid catabolism)
Followed by: step 3
Leads on, in another pathway, to: DLST transfers succinyl to CoA (in Succinyl-CoA Biosynthesis); SLC25A1 exchanges CIT and MAL (in Organic anion transport by SLC5/17/25 transporters)

Step 3. ACO2 isomerizes citrate
Citrate => ISCIT
Compartment: mitochondrial matrix
Catalysed by: ACO2:4Fe-4S, aconitate hydratase activity (EC 4.2.1.3)
Inhibitors (-): ACO2:3Fe-4S
Where:
  ISCIT = D-threo-isocitrate(3-)
  ACO2:4Fe-4S = complex of (4Fe-4S)(2+), ACO2
  (4Fe-4S)(2+) = tetra-mu3-sulfido-tetrairon(2+)
  ACO2:3Fe-4S = complex of ACO2, (3Fe-4S)(1+)
  (3Fe-4S)(1+) = Fe3S4 iron-sulfur cluster
PMID: 1052766, 1946331, 34354088
Followed by: step 5, step 4

Step 4. IDH3 complex decarboxylates isocitrate
NAD + ISCIT => NADH + 2OG + CO2
Compartment: mitochondrial matrix
Catalysed by: IDH3 octamer, isocitrate dehydrogenase (NAD+) activity (active unit: IDH3A) (EC 1.1.1.41)
Activators (+): ADP
Inhibitors (-): ATP | NADH
Where:
  2OG = 2-oxoglutarate(2-)
  IDH3 octamer = complex of 2 IDH3 complex
  IDH3 complex = complex of IDH3B, IDH3G, 2 Mn2+, 2 IDH3A
PMID: 33349631, 18806796, 14555658, 16737955, 20435888, 4336621, 17432878
Leads on, in another pathway, to: OGDH dimer decarboxylates 2-OG (in Succinyl-CoA Biosynthesis); Carbonic anhydrase hydrates carbon dioxide (mitochondria) (in Reversible hydration of carbon dioxide); Carbonic anhydrase hydrates carbon dioxide (cytosol) (in Reversible hydration of carbon dioxide); Carbonic anhydrase hydrates carbon dioxide (plasma membrane) (in Reversible hydration of carbon dioxide); RHAG transports CO2 from extracellular region to cytosol (in Erythrocytes take up carbon dioxide and release oxygen); AQP1 tetramer transports CO2 from extracellular region to cytosol (in Erythrocytes take up carbon dioxide and release oxygen); NADH enters the respiratory chain at Complex I (in Respiratory electron transport); H2O + CO2 -> H+ + HCO3- (in Erythrocytes take up carbon dioxide and release oxygen)

Step 5. IDH2 dimer decarboxylates isocitrate
NADP+ + ISCIT => NADPH + 2OG + CO2
Compartment: mitochondrial matrix
Catalysed by: IDH2 dimer, isocitrate dehydrogenase (NADP+) activity (EC 1.1.1.42)
Inhibitors (-): AcK-IDH2 dimer
Where:
  IDH2 dimer = complex of 2 IDH2, 2 Mn2+
  AcK-IDH2 dimer = complex of 2 AcK-IDH2
  AcK-IDH2: with N6-acetyl-L-lysine at 413
PMID: 18806796, 14832224, 20847235, 12207025, 11278619, 18914071
Leads on, in another pathway, to: OGDH dimer decarboxylates 2-OG (in Succinyl-CoA Biosynthesis); Carbonic anhydrase hydrates carbon dioxide (mitochondria) (in Reversible hydration of carbon dioxide); Carbonic anhydrase hydrates carbon dioxide (cytosol) (in Reversible hydration of carbon dioxide); Carbonic anhydrase hydrates carbon dioxide (plasma membrane) (in Reversible hydration of carbon dioxide); RHAG transports CO2 from extracellular region to cytosol (in Erythrocytes take up carbon dioxide and release oxygen); AQP1 tetramer transports CO2 from extracellular region to cytosol (in Erythrocytes take up carbon dioxide and release oxygen); H2O + CO2 -> H+ + HCO3- (in Erythrocytes take up carbon dioxide and release oxygen)

Step 6. SUCLG1/G2 cleaves succinyl-CoA
GDP + Pi + SUCC-CoA => CoA + SUCCA + GTP
Compartment: mitochondrial matrix
Catalysed by: SUCLG1:SUCLG2, succinate-CoA ligase (GDP-forming) activity (EC 6.2.1.4)
Where:
  SUCC-CoA = succinyl-CoA(5-)
  SUCCA = succinate(2-)
  SUCLG1:SUCLG2 = complex of SUCLG1, SUCLG2:Mg2+
  SUCLG2:Mg2+ = complex of SUCLG2, Mg2+
PMID: 9765291, 10727444, 9765290, 33230783, 17668387, 15234968, 13181903
Follows, from another pathway: MUT isomerises L-MM-CoA to SUCC-CoA (in Propionyl-CoA catabolism); OGDH dimer decarboxylates 2-OG (in Succinyl-CoA Biosynthesis)
Followed by: step 8

Step 7. SUCLG1/A2 cleaves succinyl-CoA
ADP + Pi + SUCC-CoA => ATP + CoA + SUCCA
Compartment: mitochondrial matrix
Catalysed by: SUCLA2:SUCLG1, succinate-CoA ligase (ADP-forming) activity (EC 6.2.1.5)
Where:
  SUCLA2:SUCLG1 = complex of SUCLG1, SUCLA2:Mg2+
  SUCLA2:Mg2+ = complex of Mg2+, SUCLA2
PMID: 9765291, 10727444, 9765290, 33230783, 15877282, 15234968, 13181903
Follows, from another pathway: MUT isomerises L-MM-CoA to SUCC-CoA (in Propionyl-CoA catabolism); OGDH dimer decarboxylates 2-OG (in Succinyl-CoA Biosynthesis)
Followed by: step 8

Step 8. Succinate + Q10 => Fumarate + Q10H2
SUCCA [mitochondrial matrix] + CoQ [mitochondrial inner membrane] => CoQH2 [mitochondrial inner membrane] + FUMA [mitochondrial matrix]
Catalysed by: SDH complex [mitochondrial inner membrane], succinate dehydrogenase (quinone) activity (EC 1.3.5.1)
Inhibitors (-): itaconate [mitochondrial matrix] | TRAP1 [mitochondrial matrix]
Where:
  CoQ = coenzyme Q10
  CoQH2 = ubiquinol-10
  FUMA = fumarate(2-)
  SDH complex = complex of SDHB:2Fe-2S:3Fe-4S:4Fe-4S, FAD-SDHA, SDHC:SDHD:heme b
  SDHB:2Fe-2S:3Fe-4S:4Fe-4S = complex of 4Fe-4S, 2Fe-2S, 3Fe-4S, SDHB
  FAD-SDHA: with 1'-(8alpha-FAD)-L-histidine at 99
  SDHC:SDHD:heme b = complex of Homologues of SDHD, SDHC, heme b, HBUT
  Homologues of SDHD = any of A0A8W4FNI8, SDHD
  HBUT = 4-hydroxybutyrate
PMID: 15652751, 23747254, 23564345, 27189937, 16143825, 17182618, 14249115, 25564869, 15987702, 30844107, 14946179, 27374498
Follows, from another pathway: ALDH5A1 dehydrogenates SUCCSA to SUCCA (in Degradation of GABA); SDHA:SDHB binds to SDHC:SDHD (in Maturation of TCA enzymes and regulation of TCA cycle)

Participating genes (sub-pathways included) (33): A0A8W4FNI8, ACAT1, ACO2, CS, CSKMT, DLD, DLST, FXN, IDH2, IDH3A, IDH3B, IDH3G, ISCA1, ISCA2, ISCU, KGD4, LYRM4, MDH2, NFS1, OGDH, SDHA, SDHAF1, SDHAF2, SDHAF3, SDHAF4, SDHB, SDHC, SDHD, SIRT3, SUCLA2, SUCLG1, SUCLG2, TRAP1